One subsystem of AGORA2 Aeromonas jandaei Riv2, a genome-scale metabolic model of Aeromonas jandaei Riv2, version 2.01: 5 reactions and 7 genes.

reaction | equation | compartment | EC | gene rule | PMID
Sulfate adenyltransferase | ATP + GTP + Water + sulfate => 5-adenylyl sulfate(2-) + GDP + hydrogenphosphate + Diphosphate | cytosol | 2.7.7.4 | g.239699.CDS.3909 and g.239699.CDS.3809 | -
sulfite reductase (NADPH2) | 3 Water + Hydrogen sulfide + 3 Nicotinamide adenine dinucleotide phosphate <=> 5 proton + 3 Nicotinamide adenine dinucleotide phosphate - reduced + Sulfite | cytosol | 1.8.2.2 | g.239699.CDS.2228 and g.239699.CDS.2358 | -
Thiosulfate Sulfurtransferase | hydrogen cyanide + thiosulfate(2-) <=> proton + Sulfite + thiocyanate | cytosol | 2.8.1.1 | g.239699.CDS.3538 | -
AMP,sulfite:thioredoxin-disulfide oxidoreductase(adenosine-5-phosphosulfate-forming) | Water + Phosphoadenosine phosphosulfate + Reduced thioredoxin => AMP + 2 proton + hydrogenphosphate + Sulfite + Oxidized thioredoxin | cytosol | 1.8.4.10 | unknown gene and g.239699.CDS.2351 | -
Thioredoxin reductase (EC 1.8.1.9) | proton + Nicotinamide adenine dinucleotide phosphate - reduced + Oxidized thioredoxin <=> Nicotinamide adenine dinucleotide phosphate + Reduced thioredoxin | cytosol | 1.8.1.9 | g.239699.CDS.856 | -

Subsystem: Sulfur metabolism